Organism: Solanum lycopersicum
Source: MapMan bin assignment (MapMan store resource 539)

Genes assigned to this bin (1):
- ADH3 (alcohol dehydrogenase class III)

MapMan bin: Protein modification > S-nitrosylation > S-nitrosoglutathione reductase (GSNOR)
Identifier: 18.7.1
Parent bin: Protein modification > S-nitrosylation
